HOXB1: predicted functional interactions
Reactome functional interaction network. Organism: Homo sapiens.

HOXB1 has a predicted functional interaction (classifier score) with ARID1B (0.90), ETS2 (0.89), GATA5 (0.89), HOXA1 (0.97), HOXB2 (0.88), HOXB4 (0.94), HOXB5 (0.93), HOXB6 (0.88), HOXB9 (0.94), HOXC4 (0.88), HOXC5 (0.88), HOXD12 (0.89), HOXD4 (0.91), HOXD9 (0.89), LHX2 (0.89), LHX3 (0.89), SATB2 (0.89), SHOX (0.89), ZNF83 (0.90), ZNF835 (0.91).